Fe-Mo cofactor biosynthesis in Desulfoscipio gibsoniae DSM 7213

Class: Cofactor biosynthesis. Proteins placed by automatic annotation (unreviewed entries).

Other members. Genes: Desgi_2421 (R4KF70), Desgi_2423 (R4KMR0), Desgi_2855 (R4KRM2)
